Organism: Fragaria vesca
Source: MapMan bin assignment (PLAZA 5.0)

Genes assigned to this bin (8):
FvH4_1g02110 FvH4_2g16800 FvH4_3g28940 FvH4_3g37920 FvH4_3g38280 FvH4_5g39264 FvH4_6g12020 FvH4_7g14470

MapMan bin: Solute transport > carrier-mediated transport > MFS superfamily > phosphate transporter (PHT4)
Identifier: 24.2.2.7
Parent bin: Solute transport > carrier-mediated transport > MFS superfamily
